Tetrahydrofolate biosynthesis in Tepidiforma thermophila

Class: Cofactor biosynthesis. Proteins placed by automatic annotation (unreviewed entries).

Sub-pathway: 2-amino-4-hydroxy-6-hydroxymethyl-7,8-dihydropteridine diphosphate from 7,8-dihydroneopterin triphosphate
Step 4 of 4: 2-amino-4-hydroxy-6-hydroxymethyldihydropteridine diphosphokinase (EC 2.7.6.3). Genes: A9A59_1201 (A0A2A9HDD5)
  6-hydroxymethyl-7,8-dihydropterin + ATP = (7,8-dihydropterin-6-yl)methyl diphosphate + AMP + H(+) [RHEA:11412]
